Organism: Capsicum annuum
Source: MapMan bin assignment (PLAZA 5.0)

Genes assigned to this bin (1):
- CAN.G375.59

MapMan bin: Carbohydrate metabolism > ribose metabolism > ribokinase
Identifier: 3.8.1
Parent bin: Carbohydrate metabolism > ribose metabolism
